1,2-propanediol degradation in Isobaculum melis

Class: Polyol metabolism. Proteins placed by automatic annotation (unreviewed entries).

Member: phosphate propanoyltransferase (EC 2.3.1.222). Genes: SAMN04488559_12140 (A0A1H9U483)
  propanoyl-CoA + phosphate = propanoyl phosphate + CoA [RHEA:28046]
